Protein biosynthesis > organelle machinery > plastidial ribosome > plastidial ribosome-associated proteins > ribosome biogenesis factor (RBF1)
Physcomitrium patens, MapMan bin assignment (PLAZA 5.0)

Identifier: 17.7.2.3.6
Parent bin: Protein biosynthesis > organelle machinery > plastidial ribosome > plastidial ribosome-associated proteins

Genes assigned to this bin (1):
- LOC112290015 (putative ribosome-binding factor A, chloroplastic)
